A KEGG organism pathway
Organism: Achromobacter ruhlandii SCCH3:ACH 33-1365
Genes are placed on KEGG's reference pathway by orthology. The organism may not use every step.
Only part of this genome's gene assignments is listed here.

Reactions
- 3-Fluoro-cis,cis-muconate <=> 4-Fluoromuconolactone (R08116, EC 5.5.1.1). Catalysed by muconate cycloisomerase: AruCF_3022.

This pathway is Fluorobenzoate degradation - Achromobacter ruhlandii SCCH3:ACH 33-1365.
KEGG pathway aruh00364
Class: Metabolism > Xenobiotics biodegradation and metabolism
